EMBL GEMs Polynucleobacter duraquae MWH MoK4: Citric Acid Cycle
Organism: Polynucleobacter duraquae MWH MoK4
12 reactions and 16 genes.
The model file names no subsystems; reactions are grouped by the subsystem or pathway that their identifiers have in BiGG, VMH, KEGG or MetaCyc, so a group may be only a fragment of its pathway.

reaction | equation | compartment | EC | gene rule | PMID
Oxoglutarate dehydrogenase (dihydrolipoamide S-succinyltransferase) | CoA + S Succinyldihydrolipoamide → Succinyl-CoA + Dihydrolipoamide | cytosol | 2.3.1.61 | WP_046330102.1 | -
Succinyl-CoA synthetase (ADP-forming) | ATP + CoA + Succinate ⇌ ADP + Phosphate + Succinyl-CoA | cytosol | 6.2.1.5 | WP_046330804.1 and WP_046330805.1 | -
Fumarase | Fumarate + H2O ⇌ L-Malate | cytosol | 4.2.1.2 | WP_046329897.1 | -
Malate dehydrogenase | L-Malate + NAD+ ⇌ H+ + NADH + Oxaloacetate | cytosol | 1.1.1.37 | WP_046330240.1 | -
Citrate synthase | Acetyl-CoA + H2O + Oxaloacetate → Citrate + CoA + H+ | cytosol | 2.3.3.3 | WP_046330233.1 | -
Aconitase | Citrate ⇌ Isocitrate | cytosol | 4.2.1.3 | WP_046330174.1 | -
Aconitase (half-reaction B, Isocitrate hydro-lyase) | Cis-Aconitate + H2O ⇌ Isocitrate | cytosol | 4.2.1.3 | WP_046330174.1 | -
Isocitrate dehydrogenase (NADP) | Isocitrate + NADP+ ⇌ 2-Oxoglutarate + CO2 + NADPH | cytosol | 1.1.1.42 | WP_046329629.1 | -
2-Oxogluterate dehydrogenase | 2-Oxoglutarate + CoA + NAD+ → CO2 + NADH + Succinyl-CoA | cytosol | 2.3.1.61 | (WP_046330101.1 and WP_046330102.1 and WP_046330103.1) or (WP_046330101.1 and WP_046330102.1 and WP_046330258.1) | -
Aconitase (half-reaction A, Citrate hydro-lyase) | Citrate ⇌ Cis-Aconitate + H2O | cytosol | 4.2.1.3 | WP_046330174.1 | -
Citrate lyase | Citrate → Acetate + Oxaloacetate | cytosol | 4.1.3.6 | WP_046329846.1 | -
Succinate dehydrogenase | FADH2 + Fumarate → FAD + Succinate | cytosol | 1.3.5.1 | WP_046330235.1 and WP_046330236.1 and WP_046330237.1 and WP_046330238.1 | -